Organism: Ceratophyllum demersum
Source: MapMan bin assignment (PLAZA 5.0)

Genes assigned to this bin (11):
CDE01G0457, CDE01G0507, CDE04G3400, CDE05G1444, CDE06G0268, CDE06G0737, CDE07G0082, CDE07G0694, CDE07G0996, CDE07G1531, CDE09G0703

MapMan bin: Enzyme classification > EC_4 lyases > EC_4.3 carbon-nitrogen lyase
Identifier: 50.4.3
Parent bin: Enzyme classification > EC_4 lyases
